# Paroxetine Mechanism of Action Action Pathway New (SMP0126510, PW128109)

Organism: Homo sapiens
Category: Metabolite Pathway / Drug Action

## Description
Paroxetine is a selective serotonin reuptake inhibitor. It is used to manage major depressive disorder, panic disorder, OCD, social phobia, generalized anxiety disorder, the vasomotor symptoms of menopause, and premenstrual dysphoric disorder. Paroxetine selectively binds to the sodium dependent serotonin transporter (SERT) and blocks the recycling of serotonin from the synapse. As serotonin accumulates it enhances the serotonergic function of the 5-hydroxytryptamine 1A receptor leading to decreased anxiety and depressive moods. Lower serotonin concentrations in a depressed brain induces the upregulation of serotonergic receptors therefore by increasing the concentration of serotonin in the synapse, paroxetine in turn induces down regulation of the former upregulated serotonin receptors thereby restoring receptor concentration. Paroxetine has demonstrated a stronger inhibitory effect on serotonin reuptake than other members of the same drug class, including Citalopram, Fluoxetine, and Fluvoxamine.

## Reactions among these elements
1. L-Tryptophan + Tetrahydrobiopterin + Oxygen => 5-Hydroxy-L-tryptophan + 4a-Hydroxytetrahydrobiopterin; enzyme: Tryptophan 5-hydroxylase 1 (TPH1)
2. 5-Hydroxy-L-tryptophan => Serotonin + Carbon dioxide; enzyme: Aromatic-L-amino-acid decarboxylase (DDC)

## Proteins
5-hydroxytryptamine receptor 1A (HTR1A, P08908); Sodium-dependent serotonin transporter (SLC6A4, P31645); Voltage-dependent P/Q-type calcium channel subunit alpha-1A (CACNA1A, O00555); Voltage-dependent L-type calcium channel subunit beta-1 (CACNB1, Q02641); Voltage-dependent calcium channel subunit alpha-2/delta-2 (CACNA2D2, Q9NY47); Synaptic vesicular amine transporter (SLC18A2, Q05940); Multidrug resistance protein 1 (ABCB1, P08183); Tryptophan 5-hydroxylase 1 (TPH1, P17752); Aromatic-L-amino-acid decarboxylase (DDC, P20711)

## Compounds and other labels in the diagram
4a-Hydroxytetrahydrobiopterin; 5-Hydroxy-L-tryptophan; Calcium; Carbon dioxide; L-Tryptophan; Oxygen; Paroxetine; Pyridoxal 5'-phosphate; Serotonin; Sodium; Tetrahydrobiopterin

## References
PMID 28648553, PMID 17375980, PMID 24289655, PMID 29126136, PMID 30252278, PMID 2377472, PMID 7986090, PMID 15489334, PMID 2590185, PMID 1612608, PMID 1540578, PMID 11176968, PMID 10049321, PMID 8898206, PMID 1385409, PMID 1309651, PMID 7916667, PMID 9880589